# Butanoate metabolism - Leptopilina heterotoma
KEGG pathway lht00650
Organism: Leptopilina heterotoma (Eukaryotes > Animals > Insects > Hymenoptera)
Projected from a reference pathway through KEGG orthologs, so not all of it need apply to this organism.
Only part of this genome's gene assignments is listed here.
Class: Metabolism > Carbohydrate metabolism

GABA (gamma-Aminobutyrate) shunt (module M00027, complete in this genome)
1. L-Glutamate => 4-Aminobutanoate. L-Glutamate <=> 4-Aminobutanoate + CO2 (R00261, EC 4.1.1.15). Catalysed by glutamate decarboxylase: Gad1 (122501715).
2. 4-Aminobutanoate <=> Succinate semialdehyde. 4-Aminobutanoate + 2-Oxoglutarate <=> Succinate semialdehyde + L-Glutamate (R01648, EC 2.6.1.19). Catalysed by 4-aminobutyrate aminotransferase / (S)-3-amino-2-methylpropionate transaminase: Gabat (122503977).
3. Succinate semialdehyde => Succinate. Succinate semialdehyde + NAD+ + H2O <=> Succinate + NADH + H+ (R00713, EC 1.2.1.24). Catalysed by succinate-semialdehyde dehydrogenase: Ssadh (122499914).

Ketone body biosynthesis, acetyl-CoA => acetoacetate/3-hydroxybutyrate/acetone (module M00088, partly present)
1. Acetyl-CoA <=> Acetoacetyl-CoA. 2 Acetyl-CoA <=> CoA + Acetoacetyl-CoA (R00238, EC 2.3.1.9). Catalysed by acetyl-CoA C-acetyltransferase: Acat1 (122512262), Acat2 (122512768).
2. Acetoacetyl-CoA + Acetyl-CoA => (S)-3-Hydroxy-3-methylglutaryl-CoA. (S)-3-Hydroxy-3-methylglutaryl-CoA + CoA <=> Acetyl-CoA + H2O + Acetoacetyl-CoA (R01978, EC 2.3.3.10). Catalysed by hydroxymethylglutaryl-CoA synthase: Hmgs (122499254).
3. (S)-3-Hydroxy-3-methylglutaryl-CoA => Acetoacetate + Acetyl-CoA. (S)-3-Hydroxy-3-methylglutaryl-CoA <=> Acetyl-CoA + Acetoacetate (R01360, EC 4.1.3.4). Catalysed by hydroxymethylglutaryl-CoA lyase: Hmgcl (122502342).
4. Acetoacetate <=> (R)-3-Hydroxybutanoate. (R)-3-Hydroxybutanoate + NAD+ <=> Acetoacetate + NADH + H+ (R01361, EC 1.1.1.30). Catalysed by 3-hydroxybutyrate dehydrogenase: 122501004.
5. From the product of step 3: Acetoacetate => Acetone. Reaction R01366.

Further reactions
Acetoacetate <=> Acetoacetyl-CoA. Succinyl-CoA + Acetoacetate <=> Succinate + Acetoacetyl-CoA (R00410, EC 2.8.3.5). Catalysed by 3-oxoacid CoA-transferase: SCOT (122505388).
Butanoyl-CoA => Crotonoyl-CoA. Butanoyl-CoA + FAD <=> FADH2 + Crotonoyl-CoA (R01175, EC 1.3.8.1). Catalysed by butyryl-CoA dehydrogenase: Arc42 (122511148).
Crotonoyl-CoA <=> (S)-3-Hydroxybutanoyl-CoA. (S)-3-Hydroxybutanoyl-CoA <=> Crotonoyl-CoA + H2O (R03026, EC 4.2.1.17). Catalysed by enoyl-CoA hydratase: Echs1 (122500802); enoyl-CoA hydratase / long-chain 3-hydroxyacyl-CoA dehydrogenase: Mtpalpha (122498904).
2-Oxoglutarate => 2-Hydroxyglutarate. 2-Hydroxyglutarate + FAD <=> 2-Oxoglutarate + FADH2 (R03534, EC 1.1.99.2). Catalysed by 2-hydroxyglutarate dehydrogenase: L2HGDH (122506484).

Modules complete in this genome
GABA (gamma-Aminobutyrate) shunt (M00027)
